Organism: Oesophagostomum dentatum. Proteins placed by automatic annotation (unreviewed entries).

Other members. Genes: OESDEN_25526 (A0A0B1RP83), OESDEN_22797 (A0A0B1RWW6), OESDEN_21269 (A0A0B1S173), OESDEN_20960 (A0A0B1S371), OESDEN_22208 (A0A0B1S3Y3), OESDEN_20696 (A0A0B1S716), OESDEN_19431 (A0A0B1S7G5), OESDEN_20697 (A0A0B1S842), OESDEN_17388 (A0A0B1SH96), OESDEN_14778 (A0A0B1SKP3), OESDEN_13593 (A0A0B1SMY0), OESDEN_11864 (A0A0B1SSQ6), OESDEN_11901 (A0A0B1SXQ8), OESDEN_09838 (A0A0B1T2D9), OESDEN_03130 (A0A0B1TM39), OESDEN_01254 (A0A0B1TMI6)

Pathway: glycosylphosphatidylinositol-anchor biosynthesis (glycolipid biosynthesis) in Oesophagostomum dentatum.
